sorbitol biosynthesis II

Organism: Zea mays Oh43
Source: MaizeGDB_E2P2_Oh43 E2P2 pathway table (computationally predicted pathway/genome database)

Identifier: PWY-5530
Pathway class: Sorbitol Biosynthesis
Evidence in the reference record: computational

Summary (from the reference record of this pathway):
Summary from MetaCyc:

Sorbitol (D-glucitol) is a polyol found in many fruits (see D-sorbitol biosynthesis I). It is used commercially as a sweetener, humectant, texturizer, softener, and is a precursor of other products of commercial interest including vitamin C (see L-ascorbate biosynthesis III). It is produced by mainly chemical methods. The Gram-negative, fermentative, α-proteobacterium Zymomonas mobilis has been shown to biosynthesize sorbitol and gluconolactone from glucose and fructose in a one-step enzymatic reaction catalyzed by a unique enzyme, glucose-fructose oxidoreductase. This reaction has potential for the biotechnological production of sorbitol. Reviewed in and [PMID 15304760].

This reaction takes place in the periplasm. Periplasmic glucose and fructose are derived from sucrose in the environment via extracellular levan sucrase (LevU) and sucrase (invertase, InvB) secreted by this organism. Glucose and fructose enter the cell by a facilitated diffusion system. These extracellular enzymes allow Z. mobilis to utilize sucorse from sugar-rich plant saps, or honey as an energy source [PMID 10333527]. Reviewed in and [PMID 15304760].

Glucono-δ-lactone in the periplasm is converted to gluconate by a lactonase. Sorbitol and gluconate are transported into the cytosol via sorbitol and gluconate carriers. Sorbitol is not metabolized further. It accumulates in the cytosol and may serve as an osmoprotectant when the organism grows in environments of high external osmolarity created by high concentrations of sugars, such as in saps from dessicated plants (in [PMID 8002594] and reviewed in ). Gluconate is converted to 6-phosphogluconate, which enters the Entner-Doudoroff pathway, as shown by the pathway link. Pyruvate produced by this pathway, or by subsequent glycolytic reactions (see the pathway link in Entner-Doudoroff shunt) is fermented anaerobically to mainly ethanol and carbon dioxide (see pyruvate fermentation to ethanol II). Reviewed in and [PMID 15304760]. 

Glucose and fructose can also directly enter the cytosol via facilitators and are fermented anaerobically to mainly ethanol and carbon dioxide. Aerobically, acetaldehyde and acetate are also produced. Zymomonas mobilis is a source of biotechnologically produced ethanol (in [PMID 9805385]). Reviewed in and [PMID 15304760].

Steps:
1. keto-D-fructose + D-glucopyranose => D-glucono-1,5-lactone + D-sorbitol (EC 1.1.99.28; 1.1.99.28-RXN)
   enzyme: glucose-fructose oxidoreductase, encoded by Zm00039ab095330
2. D-glucono-1,5-lactone + H2O => H+ + D-gluconate (EC 3.1.1.17; GLUCONOLACT-RXN; spontaneous)
3. ATP + D-gluconate => H+ + D-gluconate 6-phosphate + ADP (EC 2.7.1.12; GLUCONOKIN-RXN)
   enzyme: gluconokinase, encoded by Zm00039ab179730

Genes (2): Zm00039ab095330, Zm00039ab179730
